Lipopolysaccharide biosynthesis in Bradyrhizobium frederickii

Class: Bacterial outer membrane biogenesis. Proteins placed by automatic annotation (unreviewed entries).

Member: 3-deoxy-8-phosphooctulonate synthase (EC 2.5.1.55). Genes: kdsA (E4K66_28280, A0A4Y9KUP5)
  D-arabinose 5-phosphate + phosphoenolpyruvate + H2O = 3-deoxy-alpha-D-manno-2-octulosonate-8-phosphate + phosphate [RHEA:14053]
